beta-Lactam resistance - Cellulosimicrobium protaetiae
KEGG pathway cprt01501
Organism: Cellulosimicrobium protaetiae (Prokaryotes > Bacteria > Actinomycetota > Cellulosimicrobium)
Derived from the reference map by orthology, which does not show that the pathway is active here.
Class: Human Diseases > Drug resistance: antimicrobial

## Interactions and regulation (reference wiring, genes placed by orthology)
* beta-Lactam antibiotics inhibits FIC82_013385 [ftsI].

## Genes
* FIC82_003650: glycoside hydrolase family 3 protein [K01207; EC 3.2.1.52]
* FIC82_008880: glycoside hydrolase family 3 protein [K01207; EC 3.2.1.52]
* FIC82_013385: penicillin-binding protein 2 [K03587; EC 3.4.16.4]
